# Lysosome - Cellulomonas sp. H30R-01
KEGG pathway celh04142
Organism: Cellulomonas sp. H30R-01 (Prokaryotes > Bacteria > Actinomycetota > Cellulomonas)
Derived from the reference map by orthology, which does not show that the pathway is active here.
Class: Cellular Processes > Transport and catabolism

Lysosomes are membrane-delimited organelles in animal cells serving as the cell's main digestive compartment to which all sorts of macromolecules are delivered for degradation. They contain more than 40 hydrolases in an acidic environment (pH of about 5). After synthesis in the ER, lysosomal enzymes are decorated with mannose-6-phosphate residues, which are recognized by mannose-6-phosphate receptors in the trans-Golgi network. They are packaged into clathrin-coated vesicles and are transported to late endosomes. Substances for digestion are acquired by the lysosomes via a series of processes including endocytosis, phagocytosis, and autophagy.

Genes
- uidA (GXP71_08980): beta-glucuronidase [K01195; EC 3.2.1.31]
- GXP71_00585: family 20 glycosylhydrolase [K12373; EC 3.2.1.52]
- GXP71_02045: glycoside hydrolase family 2 protein [K01192; EC 3.2.1.25]
